AGORA2 Paenibacillus daejeonensis DSM 15491: Valine, leucine, and isoleucine metabolism
Organism: Paenibacillus daejeonensis DSM 15491
39 reactions and 25 genes.
Reactions are grouped by the subsystem they have in other AGORA2 strains.

1. (S)-2-methylbutanoyl-CoA:enzyme N6-(dihydrolipoyl)lysine S-(2-methylbutanoyl)transferase, EC 2.3.1.168
   2-methylbutanoyl-CoA(4-) + dihydrolipoamide ⇌ S-(2-Methylbutanoyl)-dihydrolipoamide + CoA  (cytoplasm)
   Genes: g.29647.CDS.4881

2. 3-methylbutanoyl-CoA:enzyme N6-(dihydrolipoyl)lysine, EC 2.3.1.168
   dihydrolipoamide + Isovaleryl-CoA ⇌ S-(2-Methylbutanoyl)-dihydrolipoamide + CoA  (cytoplasm)
   Genes: g.29647.CDS.4881

3. LPAMMBT2, EC 1.2.4.4
   2-Methyl-1-hydroxybutyl-TPP + lipoamide ⇌ S-(2-Methylbutanoyl)-dihydrolipoamide + Thiamine diphosphate  (cytoplasm)
   Genes: g.29647.CDS.4894 and g.29647.CDS.4354

4. Branched-chain alpha-keto acid dehydrogenase, E1 component, beta subunit (EC 1.2.4.4)
   3-methyl-2-oxobutanoate + H+ + Thiamine diphosphate → 2-Methyl-1-hydroxypropyl-TPP + CO2  (cytoplasm)
   Genes: g.29647.CDS.4894 and g.29647.CDS.4354

5. LPAMMPT, EC 1.2.4.4
   2-Methyl-1-hydroxypropyl-TPP + lipoamide ⇌ S-(2-Methylpropanoyl)-dihydrolipoamide + Thiamine diphosphate  (cytoplasm)
   Genes: g.29647.CDS.4894 and g.29647.CDS.4354

6. 2-methylpropanoyl-coa[c]:enzyme N6-(dihydrolipoyl)lysine, EC 2.3.1.168
   dihydrolipoamide + isobutyryl-CoA(4-) ⇌ S-(2-Methylpropanoyl)-dihydrolipoamide + CoA  (cytoplasm)
   Genes: g.29647.CDS.4881

7. 3 methyl 2 oxopentanoate decarboxylase, EC 1.2.4.4
   3-methyl-2-oxopentanoate + H+ + Thiamine diphosphate → 2-Methyl-1-hydroxybutyl-TPP + CO2  (cytoplasm)
   Genes: g.29647.CDS.4894 and g.29647.CDS.4354

8. 4-methyl-2-oxopentanoate decarboxylase, EC 1.2.4.4
   4-methyl-2-oxopentanoate + H+ + Thiamine diphosphate → 3-Methyl-1-hydroxybutyl-TPP + CO2  (cytoplasm)
   Genes: g.29647.CDS.4354 and g.29647.CDS.4894

9. LPAMMBT, EC 1.2.4.4
   3-Methyl-1-hydroxybutyl-TPP + lipoamide ⇌ S-(3-Methylbutanoyl)-dihydrolipoamide + Thiamine diphosphate  (cytoplasm)
   Genes: g.29647.CDS.4354 and g.29647.CDS.4894

10. (S)-2-Aceto-2-hydroxybutanoate pyruvate-lyase (carboxylating), EC 2.2.1.6
   2-Oxobutanoate + Hydroxy ethyl Thiamin diphosphate ⇌ (S)-2-Aceto-2-hydroxybutanoate + Thiamine diphosphate  (cytoplasm)
   Genes: 1122917.3.3616_7.peg or 1122917.3.3617_6.peg

11. (S)-2-Aceto-2-hydroxybutanoate isomerase, EC 1.1.1.86, 5.4.99.3
   (S)-2-Aceto-2-hydroxybutanoate ⇌ (R)-3-Hydroxy-3-methyl-2-oxopentanoate  (cytoplasm)
   Genes: g.29647.CDS.3503 or g.29647.CDS.3503

12. (R)-2,3-Dihydroxy-3-methylpentanoate:NADP+ oxidoreductase, EC 1.1.1.86
   (R)-2,3-Dihydroxy-3-methylpentanoate + NADP+ ⇌ (R)-3-Hydroxy-3-methyl-2-oxopentanoate + H+ + NADPH  (cytoplasm)
   Genes: g.29647.CDS.3503 or g.29647.CDS.3503

13. ketol-acid reductoisomerase (2-Acetolactate), EC 1.1.1.86
   (S)-2-Aceto-2-hydroxybutanoate + H+ + NADPH ⇌ (R)-2,3-Dihydroxy-3-methylpentanoate + NADP+  (cytoplasm)
   Genes: 1122917.3.3614.peg

14. Dihydroxy-acid dehydratase (2,3-dihydroxy-3-methylpentanoate), EC 4.2.1.9
   (R)-2,3-Dihydroxy-3-methylpentanoate → 3-methyl-2-oxopentanoate + H2O  (cytoplasm)
   Genes: 1122917.3.4614.peg or 1122917.3.523.peg or 1122917.3.6076.peg

15. Isoleucine Transaminase, EC 2.6.1.42
   2-Oxoglutarate + L-isoleucine ⇌ 3-methyl-2-oxopentanoate + L-glutamate  (cytoplasm)
   Genes: 1122917.3.6130_18.peg

16. Leucine Transaminase, EC 2.6.1.42, 2.6.1.6, 2.6.1.67
   2-Oxoglutarate + L-leucine ⇌ 4-methyl-2-oxopentanoate + L-glutamate  (cytoplasm)
   Genes: 1122917.3.6130_18.peg

17. Valine Transaminase, EC 2.6.1.42, 2.6.1.6
   2-Oxoglutarate + L-valine ⇌ 3-methyl-2-oxobutanoate + L-glutamate  (cytoplasm)
   Genes: 1122917.3.6130_18.peg

18. 3-methyl-2-oxobutanoate synthase, EC 2.3.3.13, 4.1.3.12
   3-Carboxy-3-hydroxy-4-methylpentanoate + CoA + H+ ⇌ 3-methyl-2-oxobutanoate + Acetyl-CoA + H2O  (cytoplasm)
   Genes: 1122917.3.2662.peg or 1122917.3.3613.peg

19. Valine dehydrogenase (NAD+), EC 1.4.1.23
   H2O + NAD+ + L-valine ⇌ 3-methyl-2-oxobutanoate + H+ + NADH + Ammonium  (cytoplasm)
   Genes: 1122917.3.1363.peg

20. citramalate synthase
   Acetyl-CoA + H2O + Pyruvate → (R)-2-Methylmalate + CoA + H+  (cytoplasm)
   Genes: 1122917.3.4954.peg

21. pyruvatethiamin diphosphate acetaldehydetransferase, EC 2.2.1.6
   H+ + Pyruvate + Thiamine diphosphate → CO2 + Hydroxy ethyl Thiamin diphosphate  (cytoplasm)
   Genes: 1122917.3.peg.3616 or 1122917.3.peg.3617

22. 2-Acetolactate pyruvate-lyase (carboxylating), EC 2.2.1.6
   (S)-2-Acetolactate + Thiamine diphosphate ⇌ Hydroxy ethyl Thiamin diphosphate + Pyruvate  (cytoplasm)
   Genes: 1122917.3.3616_7.peg or 1122917.3.3617_6.peg

23. Lipoamide synthase, EC 1.2.4.1
   S-Acetyldihydrolipoamide + Thiamine diphosphate → Hydroxy ethyl Thiamin diphosphate + lipoamide  (cytoplasm)
   Genes: g.29647.CDS.4563 and g.29647.CDS.4021

24. (S)-2-methylbutanoyl-CoA:oxygen 2,3-oxidoreductase, EC 1.3.8.1
   2 2-methylbutanoyl-CoA(4-) + O2 → 2 2-methylcrotonoyl-CoA(4-) + 2 H2O  (cytoplasm)
   Genes: g.29647.CDS.1951

25. acyl-CoA dehydrogenase (Isobutiryl-CoA), EC 1.3.8.1
   2 isobutyryl-CoA(4-) + O2 → 2 2-Methylprop-2-enoyl-CoA + 2 H2O  (cytoplasm)
   Genes: g.29647.CDS.1951

26. dihydroxy-acid dehydratase (2,3-dihydroxy-3-methylbutanoate), EC 4.2.1.9
   (R)-2,3-Dihydroxy-3-methylbutanoate → 3-methyl-2-oxobutanoate + H2O  (cytoplasm)
   Genes: 1122917.3.4614.peg or 1122917.3.523.peg or 1122917.3.6076.peg

27. 3 hydroxyisobutyrate dehydrogenase, EC 1.1.1.31
   3-hydroxy-2-methylpropanoate + NAD+ → 2-methyl-3-oxopropanoate + H+ + NADH  (cytoplasm)
   Genes: g.29647.CDS.4170

28. methylmalonate-semialdehyde dehydrogenase, EC 1.2.1.27
   2-methyl-3-oxopropanoate + CoA + NAD+ → CO2 + NADH + Propanoyl-CoA  (cytoplasm)
   Genes: g.29647.CDS.5470

29. (2R,3S)-3-methylmalate:NAD+ oxidoreductase
   D-erythro-3-Methylmalate + NAD+ → 2-Oxobutanoate + CO2 + NADH  (cytoplasm)
   Genes: 1122917.3.3612.peg

30. 3-isopropylmalate dehydrogenase (EC 1.1.1.85)
   3-Carboxy-2-hydroxy-4-methylpentanoate + NAD+ ⇌ 3-Carboxy-4-methyl-2-oxopentanoate + H+ + NADH  (cytoplasm)
   Genes: 1122917.3.3612.peg

31. 2-Oxo-4-methyl-3-carboxypentanoate decarboxylation, EC 1.1.1.85
   3-Carboxy-4-methyl-2-oxopentanoate + H+ → 4-methyl-2-oxopentanoate + CO2  (cytoplasm)

32. 3-isopropylmalate dehydratase, EC 4.2.1.33
   3-Carboxy-2-hydroxy-4-methylpentanoate ⇌ 2-Isopropylmaleate + H2O  (cytoplasm)
   Genes: 1122917.3.4647_16.peg or 1122917.3.4648_15.peg

33. 2-isopropylmalate hydratase, EC 4.2.1.33
   2-Isopropylmaleate + H2O ⇌ 3-Carboxy-3-hydroxy-4-methylpentanoate  (cytoplasm)
   Genes: 1122917.3.4647_16.peg or 1122917.3.4648_15.peg

34. ketol-acid reductoisomerase (2,3-dihydroxy-3-methylbutanoate), EC 1.1.1.86
   (R)-2,3-Dihydroxy-3-methylbutanoate + NADP+ ⇌ (S)-2-Acetolactate + H+ + NADPH  (cytoplasm)
   Genes: 1122917.3.3614.peg

35. (S)-2-Acetolactate isomerase, EC 5.4.99.3, 1.1.1.86
   (S)-2-Acetolactate ⇌ 2-Oxo-3-hydroxyisovalerate  (cytoplasm)
   Genes: 1122917.3.3614.peg

36. ketol-acid reductoisomerase (2,3-dihydroxy-3-methylbutanoate), EC 1.1.1.86
   (R)-2,3-Dihydroxy-3-methylbutanoate + NADP+ ⇌ 2-Oxo-3-hydroxyisovalerate + H+ + NADPH  (cytoplasm)
   Genes: 1122917.3.3614.peg

37. L-leucine:NAD+ oxidoreductase(deaminating) irreversible
   H2O + L-leucine + NAD+ → 4-methyl-2-oxopentanoate + H+ + NADH + Ammonium  (cytoplasm)
   Genes: 1122917.3.1363.peg

38. ile-L[c]:nad[c]+ oxidoreductase(deaminating) irreversible
   H2O + L-isoleucine + NAD+ → 3-methyl-2-oxopentanoate + H+ + NADH + Ammonium  (cytoplasm)
   Genes: 1122917.3.1363.peg

39. methylmalonate-semialdehyde dehydrogenase (malonic semialdehyde), EC 1.2.1.27
   CoA + 3-oxopropanoate + NAD+ → Acetyl-CoA + CO2 + NADH  (cytoplasm)
   Genes: g.29647.CDS.5470

Genes: g.29647.CDS.3503, g.29647.CDS.4881, g.29647.CDS.4894, g.29647.CDS.4354, 1122917.3.2662.peg, 1122917.3.3613.peg, 1122917.3.3616_7.peg, 1122917.3.3617_6.peg, 1122917.3.peg.3616, 1122917.3.peg.3617, g.29647.CDS.1951, 1122917.3.3614.peg, 1122917.3.4954.peg, 1122917.3.4614.peg, 1122917.3.523.peg, 1122917.3.6076.peg, g.29647.CDS.4170, 1122917.3.6130_18.peg, 1122917.3.3612.peg, 1122917.3.4647_16.peg, 1122917.3.4648_15.peg, 1122917.3.1363.peg, g.29647.CDS.4563, g.29647.CDS.4021, g.29647.CDS.5470